Ubiquitin mediated proteolysis - Mustela nigripes (black-footed ferret)
KEGG pathway mnp04120
Organism: Mustela nigripes (black-footed ferret) (Eukaryotes > Animals > Mammals > Carnivora)
The steps and any description are KEGG's general ones. This genome's genes are matched to them by orthology.
Class: Genetic Information Processing > Folding, sorting and degradation

Protein ubiquitination plays an important role in eukaryotic cellular processes. It mainly functions as a signal for 26S proteasome dependent protein degradation. The addition of ubiquitin to proteins being degraded is performed by a reaction cascade consisting of three enzymes, named E1 (ubiquitin activating enzyme), E2 (ubiquitin conjugating enzyme), and E3 (ubiquitin ligase). Each E3 has specificity to its substrate, or proteins to be targeted by ubiquitination. Many E3s are discovered in eukaryotes and they are classified into four types: HECT type, U-box type, single RING-finger type, and multi-subunit RING-finger type. Multi-subunit RING-finger E3s are exemplified by cullin-Rbx E3s and APC/C. They consist of a RING-finger-containing subunit (RBX1 or RBX2) that functions to bind E2s, a scaffold-like cullin molecule, adaptor proteins, and a target recognizing subunit that binds substrates.

## Genes
  BIRC2 (131998633): baculoviral IAP repeat-containing protein 2 isoform X1 [K16060]
  BIRC3 (131998650): baculoviral IAP repeat-containing protein 3 [K16060]
  DET1 (131999060): DET1 homolog [K10571]
  UBE3A (131999124): ubiquitin-protein ligase E3A isoform X1 [K10587; EC 2.3.2.26]
  RHOBTB2 (131999126): rho-related BTB domain-containing protein 2 isoform X1 [K07868]
  HERC2 (131999129): E3 ubiquitin-protein ligase HERC2 isoform X1 [K10595; EC 2.3.2.26]
  UBE2Q2 (131999134): ubiquitin-conjugating enzyme E2 Q2 isoform X1 [K10582; EC 2.3.2.23]
  PML (131999180): protein PML isoform X1 [K10054; EC 2.3.2.-]
  NEDD4 (131999225): E3 ubiquitin-protein ligase NEDD4 isoform X1 [K10591; EC 2.3.2.26]
  HERC1 (131999509): probable E3 ubiquitin-protein ligase HERC1 [K10594; EC 2.3.2.26]
  PIAS1 (131999555): E3 SUMO-protein ligase PIAS1 [K04706; EC 2.3.2.-]
  131999908: DNA damage-binding protein 1-like [K10610]
  ANAPC10 (131999936): anaphase-promoting complex subunit 10 [K03357]
  FBXW7 (132000184): F-box/WD repeat-containing protein 7 isoform X1 [K10260]
  UBE2J2 (132000698): ubiquitin-conjugating enzyme E2 J2 [K04554; EC 2.3.2.23]
  CDC20 (132000719): cell division cycle protein 20 homolog [K03363]
  UBE4B (132001057): ubiquitin conjugation factor E4 B isoform X1 [K10597; EC 2.3.2.27]
  132001173: LOW QUALITY PROTEIN: beta-TrCP-like [K03362]
  FBXO2 (132001208): F-box only protein 2 [K10099]
  HERC3 (132001342): probable E3 ubiquitin-protein ligase HERC3 [K10614; EC 2.3.2.26]
  PIAS3 (132001408): E3 SUMO-protein ligase PIAS3 isoform X1 [K16064; EC 2.3.2.-]
  UBE2D3 (132001794): ubiquitin-conjugating enzyme E2 D3 isoform X1 [K06689; EC 2.3.2.23]
  UBE2U (132001854): ubiquitin-conjugating enzyme E2 U isoform X1 [K10584; EC 2.3.2.23]
  CDC16 (132002627): cell division cycle protein 16 homolog isoform X1 [K03353]
  CUL4A (132002981): cullin-4A [K10609]
  132002985: LOW QUALITY PROTEIN: NEDD4-like E3 ubiquitin-protein ligase WWP1 [K05633; EC 2.3.2.26]
  UBC (132003144): LOW QUALITY PROTEIN: polyubiquitin-C [K08770]
  ANAPC11 (132003148): anaphase-promoting complex subunit 11 [K03358]
  UBE2G1 (132003275): LOW QUALITY PROTEIN: ubiquitin-conjugating enzyme E2 G1 [K10575; EC 2.3.2.23]
  BRCA1 (132003500): breast cancer type 1 susceptibility protein isoform X1 [K10605; EC 2.3.2.27]
  132003531: ubiquitin-ribosomal protein eL40 fusion protein-like [K02927]
  SOCS3 (132003545): suppressor of cytokine signaling 3 [K04696]
  UBE2Z (132003613): ubiquitin-conjugating enzyme E2 Z [K10585; EC 2.3.2.23]
  TRIM37 (132004293): E3 ubiquitin-protein ligase TRIM37 isoform X1 [K10608; EC 2.3.2.27]
  UBE2O (132004359): (E3-independent) E2 ubiquitin-conjugating enzyme isoform X1 [K10581; EC 2.3.2.24]
  CDC27 (132004390): cell division cycle protein 27 homolog isoform X1 [K03350]
  SMURF2 (132004393): E3 ubiquitin-protein ligase SMURF2 [K04678; EC 2.3.2.26]
  ANAPC4 (132005138): anaphase-promoting complex subunit 4 [K03351]
  UBE2M (132005149): NEDD8-conjugating enzyme Ubc12 [K10579; EC 2.3.2.34]
  UBE2S (132005189): ubiquitin-conjugating enzyme E2 S [K10583; EC 2.3.2.23]
  CBLC (132005263): E3 ubiquitin-protein ligase CBL-C isoform X1 [K22518; EC 2.3.2.27]
  SAE1 (132005416): SUMO-activating enzyme subunit 1 isoform X1 [K10684; EC 6.2.1.45]
  UBE2K (132005534): ubiquitin-conjugating enzyme E2 K [K04649; EC 2.3.2.23]
  WWP2 (132005729): NEDD4-like E3 ubiquitin-protein ligase WWP2 isoform X1 [K05630; EC 2.3.2.26]
  UBA2 (132005759): SUMO-activating enzyme subunit 2 [K10685; EC 6.2.1.45]
  SIAH1 (132005947): E3 ubiquitin-protein ligase SIAH1 isoform X1 [K04506; EC 2.3.2.27]
  UBA6 (132006769): ubiquitin-like modifier-activating enzyme 6 isoform X1 [K10699; EC 6.2.1.45]
  KLHL13 (132007021): kelch-like protein 13 [K10447]
  RCHY1 (132007125): RING finger and CHY zinc finger domain-containing protein 1 isoform X1 [K10144; EC 2.3.2.27]
  HUWE1 (132007126): E3 ubiquitin-protein ligase HUWE1 [K10592; EC 2.3.2.26]
  UBE2A (132007307): ubiquitin-conjugating enzyme E2 A [K10573; EC 2.3.2.23]
  132007439: E3 ubiquitin-protein ligase SIAH1A-like [K04506; EC 2.3.2.27]
  CUL4B (132007542): cullin-4B [K10609]
  UBA1 (132007554): ubiquitin-like modifier-activating enzyme 1 [K03178; EC 6.2.1.45]
  XIAP (132007612): E3 ubiquitin-protein ligase XIAP [K04725; EC 2.3.2.27]
  MID1 (132007827): E3 ubiquitin-protein ligase Midline-1 isoform X1 [K08285; EC 2.3.2.27]
  132008017: cullin-4B-like [K10609]
  132008039: LOW QUALITY PROTEIN: ubiquitin-like modifier-activating enzyme 1 [K03178; EC 6.2.1.45]
  UBOX5 (132008152): RING finger protein 37 isoform X1 [K10600; EC 2.3.2.27]
  132008234: DNA damage-binding protein 2 [K10140]
  132008429: DNA damage-binding protein 2 [K10140]
  132008706: ubiquitin-conjugating enzyme E2 N-like [K10580; EC 2.3.2.23]
  132010127: NEDD8-conjugating enzyme UBE2F-like [K10687; EC 2.3.2.34]
  132010170: ubiquitin-conjugating enzyme E2 G1 [K10575; EC 2.3.2.23]
  CDC34 (132010670): ubiquitin-conjugating enzyme E2 R1 [K02207; EC 2.3.2.23]
  FZR1 (132010775): fizzy-related protein homolog isoform X1 [K03364]
  PIAS4 (132010797): E3 SUMO-protein ligase PIAS4 isoform X1 [K16065; EC 2.3.2.27]
  KEAP1 (132010975): kelch-like ECH-associated protein 1 [K10456]
  UBA52 (132011192): ubiquitin-ribosomal protein eL40 fusion protein [K02927]
  UBA7 (132011333): ubiquitin-like modifier-activating enzyme 7 [K10698; EC 6.2.1.45]
  UBA3 (132011486): NEDD8-activating enzyme E1 catalytic subunit isoform X1 [K10686; EC 6.2.1.64]
  132011492: ubiquitin-ribosomal protein eS31 fusion protein-like [K02977]
  VHL (132011553): von Hippel-Lindau disease tumor suppressor isoform X1 [K03871]
  132011756: ubiquitin-conjugating enzyme E2 E1 isoform X1 [K20217; EC 2.3.2.23]
  UBE2E2 (132011757): ubiquitin-conjugating enzyme E2 E2 [K20217; EC 2.3.2.23]
  ANAPC13 (132011809): anaphase-promoting complex subunit 13 [K12456]
  RNF7 (132012178): RING-box protein 2 isoform X1 [K10611]
  CBLB (132012251): E3 ubiquitin-protein ligase CBL-B isoform X1 [K22517; EC 2.3.2.27]
  AIRE (132012455): autoimmune regulator [K10603]
  UBE2G2 (132012469): ubiquitin-conjugating enzyme E2 G2 isoform X1 [K04555; EC 2.3.2.23]
  132013173: S-phase kinase-associated protein 1-like [K03094]
  132013360: S-phase kinase-associated protein 1-like [K03094]
  METTL21A (132013497): protein N-lysine methyltransferase METTL21A isoform X1 [K06688; EC 2.3.2.23]
  CUL3 (132013601): cullin-3 [K03869]
  TRIP12 (132013620): E3 ubiquitin-protein ligase TRIP12 isoform X1 [K10590; EC 2.3.2.26]
  UBE2F (132013689): NEDD8-conjugating enzyme UBE2F isoform X1 [K10687; EC 2.3.2.34]
  UBE2E3 (132013878): ubiquitin-conjugating enzyme E2 E3 [K20217; EC 2.3.2.23]
  UBE2W (132014089): ubiquitin-conjugating enzyme E2 W [K10688; EC 2.3.2.23, 2.3.2.25]
  ELOC (132014092): elongin-C [K03872]
  WWP1 (132014134): NEDD4-like E3 ubiquitin-protein ligase WWP1 isoform X1 [K05633; EC 2.3.2.26]
  UBR5 (132014215): E3 ubiquitin-protein ligase UBR5 isoform X1 [K10593; EC 2.3.2.26]
  132014220: ubiquitin-conjugating enzyme E2 N-like [K10580; EC 2.3.2.23]
  132014462: ubiquitin-conjugating enzyme E2 E3-like [K20217; EC 2.3.2.23]
  132014962: LOW QUALITY PROTEIN: ubiquitin-conjugating enzyme E2 Z-like [K10585; EC 2.3.2.23]
  UBE2D1 (132015194): ubiquitin-conjugating enzyme E2 D1 isoform X1 [K06689; EC 2.3.2.23]
  132015349: ubiquitin-conjugating enzyme E2 L3-like [K04552; EC 2.3.2.23]
  UBE3C (132015519): ubiquitin-protein ligase E3C isoform X1 [K10589; EC 2.3.2.26]
  CUL1 (132015602): cullin-1 [K03347]
  UBE2H (132015712): ubiquitin-conjugating enzyme E2 H isoform X1 [K10576; EC 2.3.2.23]
  RHOBTB1 (132016244): rho-related BTB domain-containing protein 1 [K07868]
  HERC4 (132016306): probable E3 ubiquitin-protein ligase HERC4 isoform X1 [K10615; EC 2.3.2.26]
  ANAPC16 (132016438): anaphase-promoting complex subunit 16 [K25229]
  BTRC (132016713): F-box/WD repeat-containing protein 1A isoform X1 [K03362]
  NHLRC1 (132017132): E3 ubiquitin-protein ligase NHLRC1 [K10602; EC 2.3.2.27]
  132017357: ubiquitin-conjugating enzyme E2 C-like [K06688; EC 2.3.2.23]
  CUL7 (132018041): cullin-7 isoform X1 [K10613]
  UBE2J1 (132018291): ubiquitin-conjugating enzyme E2 J1 [K10578; EC 2.3.2.23]
  PRKN (132018447): E3 ubiquitin-protein ligase parkin isoform X1 [K04556; EC 2.3.2.31]
  SYVN1 (132019097): E3 ubiquitin-protein ligase synoviolin isoform X1 [K10601; EC 2.3.2.27]
  RBX1 (132019190): E3 ubiquitin-protein ligase RBX1 [K03868; EC 2.3.2.32]
  UBE2N (132019362): ubiquitin-conjugating enzyme E2 N [K10580; EC 2.3.2.23]
  MDM2 (132019435): E3 ubiquitin-protein ligase Mdm2 isoform X1 [K06643; EC 2.3.2.27]
  CUL2 (132020204): cullin-2 [K03870]
  DDB1 (132020361): DNA damage-binding protein 1 [K10610]
  132020538: ubiquitin-conjugating enzyme E2 N-like [K10580; EC 2.3.2.23]
  132020544: ubiquitin-conjugating enzyme E2 L3 [K04552; EC 2.3.2.23]
  PRPF19 (132020575): pre-mRNA-processing factor 19 [K10599; EC 2.3.2.27]
  UBE2L6 (132021145): ubiquitin/ISG15-conjugating enzyme E2 L6 isoform X1 [K04553; EC 2.3.2.23]
  BIRC6 (132021266): baculoviral IAP repeat-containing protein 6 isoform X1 [K10586; EC 2.3.2.23]
  TRAF6 (132021320): TNF receptor-associated factor 6 [K03175; EC 2.3.2.27]
  ANAPC1 (132021348): anaphase-promoting complex subunit 1 isoform X1 [K03348]
  FANCL (132021534): E3 ubiquitin-protein ligase FANCL [K10606; EC 2.3.2.27]
  RPS27A (132021546): ubiquitin-40S ribosomal protein S27a [K02977]
  132021775: RING finger protein 37 isoform X1 [K10600; EC 2.3.2.27]
  ITCH (132021852): E3 ubiquitin-protein ligase Itchy homolog isoform X1 [K05632; EC 2.3.2.26]
  BIRC7 (132022105): baculoviral IAP repeat-containing protein 7 [K16061]
  132022160: ubiquitin-ribosomal protein eL40 fusion protein-like [K02927]
  132022630: ubiquitin-conjugating enzyme E2 N-like [K10580; EC 2.3.2.23]
  UBE2C (132022771): ubiquitin-conjugating enzyme E2 C isoform X1 [K06688; EC 2.3.2.23]
  ANAPC5 (132023134): anaphase-promoting complex subunit 5 isoform X1 [K03352]
  ANAPC7 (132023142): anaphase-promoting complex subunit 7 isoform X1 [K03354]
  FBXW8 (132023200): F-box/WD repeat-containing protein 8 [K10264]
  UBE3B (132023263): ubiquitin-protein ligase E3B isoform X1 [K10588; EC 2.3.2.26]
  PPIL2 (132023398): RING-type E3 ubiquitin-protein ligase PPIL2 [K10598; EC 5.2.1.8]
  UBE2L3 (132023400): ubiquitin-conjugating enzyme E2 L3 isoform X1 [K04552; EC 2.3.2.23]
  132023506: ubiquitin-conjugating enzyme E2 N-like [K10580; EC 2.3.2.23]
  PIAS2 (132023603): E3 SUMO-protein ligase PIAS2 isoform X1 [K16063; EC 2.3.2.-]
  NEDD4L (132023651): E3 ubiquitin-protein ligase NEDD4-like isoform X1 [K13305; EC 2.3.2.26]
  ANAPC15 (132023911): anaphase-promoting complex subunit 15 isoform X1 [K25228]
  ANAPC2 (132024206): anaphase-promoting complex subunit 2 isoform X1 [K03349]
  TRIM32 (132024472): E3 ubiquitin-protein ligase TRIM32 [K10607; EC 2.3.2.27]
  CDC26 (132024500): anaphase-promoting complex subunit CDC26 isoform X1 [K03359]
  UBE2R2 (132024660): ubiquitin-conjugating enzyme E2 R2 [K02207; EC 2.3.2.23]
  KLHL9 (132024698): kelch-like protein 9 [K10447]
  COP1 (132025490): E3 ubiquitin-protein ligase COP1 isoform X1 [K10143; EC 2.3.2.27]
  UBE2Q1 (132025931): LOW QUALITY PROTEIN: ubiquitin-conjugating enzyme E2 Q1 [K10582; EC 2.3.2.23]
  SMURF1 (132026504): E3 ubiquitin-protein ligase SMURF1 isoform X1 [K04678; EC 2.3.2.26]
  SOCS1 (132026900): suppressor of cytokine signaling 1 [K04694]
  MGRN1 (132026941): E3 ubiquitin-protein ligase MGRN1 isoform X1 [K10604; EC 2.3.2.27]
  CBL (132026971): E3 ubiquitin-protein ligase CBL [K04707; EC 2.3.2.27]
  ELOB (132026996): elongin-B [K03873]
  UBE2I (132027061): SUMO-conjugating enzyme UBC9 [K10577]
  STUB1 (132027079): E3 ubiquitin-protein ligase CHIP isoform X1 [K09561; EC 2.3.2.27]
  UBE4A (132027451): ubiquitin conjugation factor E4 A [K10596; EC 2.3.2.27]
  132027959: ubiquitin-like isoform X1 [K02927]
  UBE2QL1 (132028196): ubiquitin-conjugating enzyme E2Q-like protein 1 [K10582; EC 2.3.2.23]
  SKP2 (132028248): S-phase kinase-associated protein 2 [K03875]
  FBXO4 (132028280): F-box only protein 4 isoform X1 [K10291]
  FBXW11 (132028419): F-box/WD repeat-containing protein 11 isoform X1 [K03362]
  SKP1 (132028518): S-phase kinase-associated protein 1 [K03094]
  UBE2B (132028523): ubiquitin-conjugating enzyme E2 B [K10574; EC 2.3.2.23]
  CDC23 (132028549): cell division cycle protein 23 homolog isoform X1 [K03355]
  UBE2D2 (132028571): ubiquitin-conjugating enzyme E2 D2 isoform X1 [K06689; EC 2.3.2.23]
  MAP3K1 (132028649): mitogen-activated protein kinase kinase kinase 1 isoform X1 [K04416; EC 2.7.11.25]
  ERCC8 (132028664): DNA excision repair protein ERCC-8 isoform X1 [K10570]
  CUL5 (132028765): cullin-5 [K10612]

## Related pathways
  Proteasome
